(R)-pantothenate biosynthesis in Stemphylium lycopersici

Class: Cofactor biosynthesis. Proteins placed by automatic annotation (unreviewed entries).

Sub-pathway: (R)-pantoate from 3-methyl-2-oxobutanoate
Step 1 of 2: 3-methyl-2-oxobutanoate hydroxymethyltransferase (EC 2.1.2.11). Genes: DDE83_006847 (A0A364MXT0)
  (6R)-5,10-methylene-5,6,7,8-tetrahydrofolate + 3-methyl-2-oxobutanoate + H2O = 2-dehydropantoate + (6S)-5,6,7,8-tetrahydrofolate [RHEA:11824]

Sub-pathway: (R)-pantothenate from (R)-pantoate and beta-alanine
Step 1 of 1: pantoate--beta-alanine ligase (AMP-forming) (EC 6.3.2.1). Genes: DDE83_006047 (A0A364N098)
  (R)-pantoate + beta-alanine + ATP = (R)-pantothenate + AMP + diphosphate + H(+) [RHEA:10912]
